Pentose phosphate pathway - Xanthomonas translucens pv. undulosa
KEGG pathway xtn00030
Organism: Xanthomonas translucens pv. undulosa (Prokaryotes > Bacteria > other Gammaproteobacteria > Xanthomonas)
Derived from the reference map by orthology, which does not show that the pathway is active here.
Class: Metabolism > Carbohydrate metabolism

[Pentose phosphate pathway (Pentose phosphate cycle) (module M00004, complete in this genome)]
1. beta-D-Glucose 6-phosphate => D-Glucono-1,5-lactone 6-phosphate. beta-D-Glucose 6-phosphate + NADP+ <=> D-Glucono-1,5-lactone 6-phosphate + NADPH + H+ (R02736, EC 1.1.1.363, 1.1.1.49). Catalysed by glucose-6-phosphate 1-dehydrogenase: FD63_09055, FD63_18825. Alternatively: beta-D-Glucose 6-phosphate + NAD+ <=> D-Glucono-1,5-lactone 6-phosphate + NADH + H+ (R10907, EC 1.1.1.363). Catalysed by glucose-6-phosphate 1-dehydrogenase: FD63_09055, FD63_18825.
2. D-Glucono-1,5-lactone 6-phosphate => 6-Phospho-D-gluconate. D-Glucono-1,5-lactone 6-phosphate + H2O <=> 6-Phospho-D-gluconate (R02035, EC 3.1.1.31). Catalysed by 6-phosphogluconolactonase: FD63_09045.
3. 6-Phospho-D-gluconate => D-Ribulose 5-phosphate. 6-Phospho-D-gluconate + NADP+ <=> D-Ribulose 5-phosphate + CO2 + NADPH + H+ (R01528, EC 1.1.1.44). Catalysed by 6-phosphogluconate dehydrogenase: FD63_15845. Alternatively: 6-Phospho-D-gluconate + NAD+ <=> D-Ribulose 5-phosphate + CO2 + NADH + H+ (R10221, EC 1.1.1.343). Catalysed by 6-phosphogluconate dehydrogenase: FD63_15845.
4. D-Ribulose 5-phosphate <=> D-Xylulose 5-phosphate (R01529, EC 5.1.3.1). Catalysed by ribulose-phosphate 3-epimerase: FD63_17960.
5. From the product of step 3: D-Ribulose 5-phosphate <=> D-Ribose 5-phosphate. D-Ribose 5-phosphate <=> D-Ribulose 5-phosphate (R01056, EC 5.3.1.6). Catalysed by ribose 5-phosphate isomerase A: FD63_15140; ribose 5-phosphate isomerase B: FD63_00350.
6. D-Ribose 5-phosphate + D-Xylulose 5-phosphate <=> Sedoheptulose 7-phosphate + D-Glyceraldehyde 3-phosphate. Sedoheptulose 7-phosphate + D-Glyceraldehyde 3-phosphate <=> D-Ribose 5-phosphate + D-Xylulose 5-phosphate (R01641, EC 2.2.1.1). Catalysed by transketolase: FD63_15020.
7. Sedoheptulose 7-phosphate + D-Glyceraldehyde 3-phosphate <=> D-Erythrose 4-phosphate + D-Fructose 6-phosphate (R08575, EC 2.2.1.2). Catalysed by transaldolase: FD63_03560.
8. D-Erythrose 4-phosphate + D-Xylulose 5-phosphate <=> D-Fructose 6-phosphate + D-Glyceraldehyde 3-phosphate. D-Fructose 6-phosphate + D-Glyceraldehyde 3-phosphate <=> D-Erythrose 4-phosphate + D-Xylulose 5-phosphate (R01067, EC 2.2.1.1). Catalysed by transketolase: FD63_15020.
9. D-Fructose 6-phosphate <=> alpha-D-Glucose 6-phosphate. alpha-D-Glucose 6-phosphate <=> D-Fructose 6-phosphate (R13199, EC 5.3.1.9). Catalysed by glucose-6-phosphate isomerase: FD63_07615.
10. alpha-D-Glucose 6-phosphate <=> beta-D-Glucose 6-phosphate (R02739, EC 5.3.1.9). Catalysed by glucose-6-phosphate isomerase: FD63_07615.

[Entner-Doudoroff pathway, glucose-6P => glyceraldehyde-3P + pyruvate (module M00008, complete in this genome)]
1. beta-D-Glucose 6-phosphate => D-Glucono-1,5-lactone 6-phosphate. Reaction R02736 (FD63_09055, FD63_18825), as in step 1 of module M00004.
2. D-Glucono-1,5-lactone 6-phosphate => 6-Phospho-D-gluconate. Reaction R02035 (FD63_09045), as in step 2 of module M00004.
3. 6-Phospho-D-gluconate => 2-Dehydro-3-deoxy-6-phospho-D-gluconate. 6-Phospho-D-gluconate <=> 2-Dehydro-3-deoxy-6-phospho-D-gluconate + H2O (R02036, EC 4.2.1.12). Catalysed by phosphogluconate dehydratase: FD63_09040.
4. 2-Dehydro-3-deoxy-6-phospho-D-gluconate <=> D-Glyceraldehyde 3-phosphate + Pyruvate (R05605, EC 4.1.2.14). Catalysed by 2-dehydro-3-deoxyphosphogluconate aldolase / (4S)-4-hydroxy-2-oxoglutarate aldolase: FD63_09035.

[Further reactions]
D-Fructose 6-phosphate => D-Fructose 1,6-bisphosphate. ATP + D-Fructose 6-phosphate <=> ADP + D-Fructose 1,6-bisphosphate (R00756, EC 2.7.1.11). Catalysed by ATP-dependent phosphofructokinase / diphosphate-dependent phosphofructokinase: FD63_15265.
D-Fructose 1,6-bisphosphate <=> D-Glyceraldehyde 3-phosphate. D-Fructose 1,6-bisphosphate <=> Glycerone phosphate + D-Glyceraldehyde 3-phosphate (R01068, EC 4.1.2.13). Catalysed by fructose-bisphosphate aldolase, class I: FD63_14870.
D-Ribose 5-phosphate <=> 5-Phospho-alpha-D-ribose 1-diphosphate. ATP + D-Ribose 5-phosphate <=> AMP + 5-Phospho-alpha-D-ribose 1-diphosphate (R01049, EC 2.7.6.1). Catalysed by ribose-phosphate pyrophosphokinase: FD63_03690.
2-Dehydro-3-deoxy-D-gluconate => 2-Dehydro-3-deoxy-6-phospho-D-gluconate. ATP + 2-Dehydro-3-deoxy-D-gluconate <=> ADP + 2-Dehydro-3-deoxy-6-phospho-D-gluconate (R01541, EC 2.7.1.45). Catalysed by 2-dehydro-3-deoxygluconokinase: FD63_00190.
D-Fructose 6-phosphate <=> D-Fructose 1,6-bisphosphate. Diphosphate + D-Fructose 6-phosphate <=> Orthophosphate + D-Fructose 1,6-bisphosphate (R00764, EC 2.7.1.90). Catalysed by ATP-dependent phosphofructokinase / diphosphate-dependent phosphofructokinase: FD63_15265.
D-Fructose 1,6-bisphosphate => D-Fructose 6-phosphate. D-Fructose 1,6-bisphosphate + H2O <=> D-Fructose 6-phosphate + Orthophosphate (R00762, EC 3.1.3.11). Catalysed by fructose-1,6-bisphosphatase I: FD63_00100.
alpha-D-Glucose 6-phosphate <=> beta-D-Fructose 6-phosphate (R02740, EC 5.3.1.9). Catalysed by glucose-6-phosphate isomerase: FD63_07615.
D-Gluconic acid => 6-Phospho-D-gluconate. ATP + D-Gluconic acid <=> ADP + 6-Phospho-D-gluconate (R01737, EC 2.7.1.12). Catalysed by gluconokinase: FD63_19205.
D-Gluconic acid <=> 2-Keto-D-gluconic acid. D-Gluconic acid + NADP+ <=> 2-Keto-D-gluconic acid + NADPH + H+ (R01739, EC 1.1.1.215). Catalysed by glyoxylate/hydroxypyruvate/2-ketogluconate reductase: FD63_06820.
D-Glucono-1,5-lactone => D-Gluconic acid. D-Glucono-1,5-lactone + H2O <=> D-Gluconic acid (R01519, EC 3.1.1.17). Catalysed by gluconolactonase: FD63_19390.
D-Ribose <=> D-Ribose 5-phosphate. ATP + D-Ribose <=> ADP + D-Ribose 5-phosphate (R01051, EC 2.7.1.15). Catalysed by ribokinase: FD63_03325.
alpha-D-Ribose 1-phosphate <=> D-Ribose 5-phosphate (R01057, EC 5.4.2.2). Catalysed by phosphomannomutase / phosphoglucomutase: FD63_01870, FD63_16520.
Deoxyribose <=> 2-Deoxy-D-ribose 5-phosphate. 2-Deoxy-D-ribose 5-phosphate + ADP <=> Deoxyribose + ATP (R02750, EC 2.7.1.15). Catalysed by ribokinase: FD63_03325.
D-Glucose => D-Glucono-1,5-lactone. D-Glucose + Ubiquinone <=> D-Glucono-1,5-lactone + Ubiquinol (R06620, EC 1.1.5.2). Catalysed by quinoprotein glucose dehydrogenase: FD63_14425.

[Modules complete in this genome]
Pentose phosphate pathway (Pentose phosphate cycle) (M00004)
PRPP biosynthesis, ribose-5P => PRPP (M00005)
Pentose phosphate pathway, oxidative phase, glucose-6P => ribulose-5P (M00006)
Pentose phosphate pathway, non-oxidative phase, fructose-6P => ribose-5P (M00007)
Entner-Doudoroff pathway, glucose-6P => glyceraldehyde-3P + pyruvate (M00008)
